DNA replication - Petrimonas sp. IBARAKI
KEGG pathway pet03030
Organism: Petrimonas sp. IBARAKI (Prokaryotes > Bacteria > Bacteroidota > Petrimonas)
Derived from the reference map by orthology, which does not show that the pathway is active here.
Only part of this genome's gene assignments is listed here.
Class: Genetic Information Processing > Replication and repair

A complex network of interacting proteins and enzymes is required for DNA replication. Generally, DNA replication follows a multistep enzymatic pathway. At the DNA replication fork, a DNA helicase (DnaB or MCM complex) precedes the DNA synthetic machinery and unwinds the duplex parental DNA in cooperation with the SSB or RPA. On the leading strand, replication occurs continuously in a 5 to 3 direction, whereas on the lagging strand, DNA replication occurs discontinuously by synthesis and joining of short Okazaki fragments. In prokaryotes, the leading strand replication apparatus consists of a DNA polymerase (pol III core), a sliding clamp (beta), and a clamp loader (gamma delta complex). The DNA primase (DnaG) is needed to form RNA primers. Normally, during replication of the lagging-strand DNA template, an RNA primer is removed either by an RNase H or by the 5 to 3 exonuclease activity of DNA pol I, and the DNA ligase joins the Okazaki fragments. In eukaryotes, three DNA polymerases (alpha, delta, and epsilon) have been identified. DNA primase forms a permanent complex with DNA polymerase alpha. PCNA and RFC function as a clamp and a clamp loader. FEN 1 and RNase H1 remove the RNA from the Okazaki fragments and DNA ligase I joins the DNA.

## Genes
* PEIBARAKI_6724: DNA ligase, NAD-dependent [K01972; EC 6.5.1.2]
* PEIBARAKI_5318: Replicative DNA helicase [K02314; EC 5.6.2.3]
* PEIBARAKI_5761: replicative DNA helicase [K02314; EC 5.6.2.3]
* PEIBARAKI_6986: DNA primase [K02316; EC 2.7.7.101]
* PEIBARAKI_4049: DNA polymerase I [K02335; EC 2.7.7.7]
* PEIBARAKI_4238: DNA polymerase III, alpha subunit [K02337; EC 2.7.7.7]
* PEIBARAKI_5105: DNA polymerase III, beta subunit [K02338; EC 2.7.7.7]
* PEIBARAKI_5674: DNA polymerase III, delta subunit [K02340; EC 2.7.7.7]
* PEIBARAKI_5166: Hypothetical protein [K02341; EC 2.7.7.7]
* PEIBARAKI_5106: DNA polymerase subunit III epsilon [K02342; EC 2.7.7.7]
* PEIBARAKI_6002: Exonuclease RNase T and DNA polymerase III [K02342; EC 2.7.7.7]
* PEIBARAKI_6936: Hypothetical protein [K02343; EC 2.7.7.7]
* PEIBARAKI_6479: ribonuclease H [K03469; EC 3.1.26.4]
* PEIBARAKI_4268: Ribonuclease HII [K03470; EC 3.1.26.4]
* PEIBARAKI_5242: Hypothetical protein [K10742; EC 5.6.2.3, 3.1.-.-]
